Cysteine biosynthesis in Cellulomonas fimi ATCC 484

Genome GCF_000212695.1 (Actinomycetota); 6 of 8 orthologous groups present.

- CysN, Sulfate adenylyltransferase large subunit (COG2895; EC 2.7.7.4): CELF_RS10700 (WP_013771271.1, 491 aa)
  sulfate + ATP + H(+) = adenosine 5'-phosphosulfate + diphosphate
- CysH, Phosphoadenylyl sulfate (PAPS) reductase (COG0175; EC 1.8.4.8): CELF_RS10690 (WP_013771269.1, 239 aa), CELF_RS10695 (WP_013771270.1, 318 aa)
  [thioredoxin]-disulfide + sulfite + adenosine 3',5'-bisphosphate + 2 H(+) = [thioredoxin]-dithiol + 3'-phosphoadenylyl sulfate
- CysJ, Sulfite reductase alpha subunit (flavoprotein) (COG0369; EC 1.8.1.2): CELF_RS06315 (WP_013770419.1, 1476 aa)
  hydrogen sulfide + 3 NADP(+) + 3 H2O = sulfite + 3 NADPH + 4 H(+)
- CysI, Sulfite reductase beta subunit (hemoprotein) (COG0155; EC 1.8.1.2): CELF_RS10685 (WP_013771268.1, 552 aa)
  hydrogen sulfide + 3 NADP(+) + 3 H2O = sulfite + 3 NADPH + 4 H(+)
- CysE, Serine acetyltransferase (COG1045; EC 2.3.1.30): CELF_RS07135 (WP_013770579.1, 194 aa)
  L-serine + acetyl-CoA = O-acetyl-L-serine + CoA
- CysK, Cysteine synthase (COG0031; EC 2.5.1.47): CELF_RS01535 (WP_013769485.1, 336 aa), CELF_RS07140 (WP_013770580.1, 311 aa), CELF_RS14940 (WP_013772109.1, 468 aa)
  O-acetyl-L-serine + hydrogen sulfide = L-cysteine + acetate
Not found in this genome: MET3 (COG2046), CysC (COG0529)
